Organism: Homo sapiens
Evidence: text mining, prediction, high-throughput screens or automatic expansion of pathway diagrams; not curated as such by hand

Text-mined or predicted regulation:
- SATB1 (DNA-binding protein SATB1) induces transcription of [this gene product] [ExTRI; PMID 18722016]
- TCF12 (Transcription factor 12) induces transcription of [this gene product] [ExTRI; PMID 9032329]
- Transcription factors without a cited paper, each regulates transcription of [this gene product]: CEBPA, EPAS1, ESR1, GATA3, HNF4A, MITF, TAL1 [PAZAR, DoRothEA confidence D]; EP300, FOXA2, TCF4 [ENCODE-proximal]; ETV4, GLYR1, KLF4, MBD1, MYBL2 [ReMap, DoRothEA confidence D]; FOXA1 [ENCODE-proximal, PAZAR, DoRothEA confidence D]; STAT1 [HOCOMOCO, PAZAR, DoRothEA confidence C]; TFAP2C [ARACNe-GTEx, PAZAR, DoRothEA confidence D]
- Phosphorylation at Ser2849 by [this gene product] [REACH; PMID 18474624]

Target: DSP
Identifier: P15924
Protein name: Desmoplakin